# Cellular respiration > oxidative phosphorylation > NADH dehydrogenase complex > non-core modules > component NDUFC1

Organism: Medicago truncatula
Source: MapMan bin assignment (PLAZA 5.0)

Genes assigned to this bin (1):
- Medtr7g076630

Identifier: 2.4.1.4.6
Parent bin: Cellular respiration > oxidative phosphorylation > NADH dehydrogenase complex > non-core modules
